Organism: Oryza sativa Japonica Group
Source: MapMan bin assignment (MapMan store resource 541)

Scaffold protein (1):
- LOC4340113 (uncharacterized LOC4340113)

Scaffold protein (4):
LOC4332649 LOC4349942 LOC4351651 LOC4341928

Scaffold protein (1):
LOC4324700

MapMan bin: Coenzyme metabolism > iron-sulfur cluster assembly machinery > plastidial SUF system > transfer phase
Identifier: 7.11.1.2
Parent bin: Coenzyme metabolism > iron-sulfur cluster assembly machinery > plastidial SUF system
Child terms with annotated genes: Coenzyme metabolism > iron-sulfur cluster assembly machinery > plastidial SUF system > transfer phase > scaffold protein (SUF-A) (1); Coenzyme metabolism > iron-sulfur cluster assembly machinery > plastidial SUF system > transfer phase > scaffold protein (NFU1/2/3) (4); Coenzyme metabolism > iron-sulfur cluster assembly machinery > plastidial SUF system > transfer phase > scaffold protein (HCF101) (1)
